Polymerase switching on the C-strand of the telomere

Organism: Mus musculus
Source: Reactome R-MMU-174411; GO: telomere maintenance via semi-conservative replication (GO:0032201)

Inferred computationally, by protein orthology, from the curated human pathway; names of forms and residue numbers follow that pathway's proteins.

References, PMID: 1967833, 1670772, 1671046

Part of: Telomere C-strand (Lagging Strand) Synthesis

Steps in order:

1. Formation of the CTF18 complex
Equation: CHTF18 + DSCC1 + CHTF8 → CTF18 complex
Compartment: nucleoplasm
Where:
  CTF18 complex = complex of CHTF18, DSCC1, CHTF8
References, PMID: 12930902, 12766176
Followed by: step 2

2. Formation of the CTF18-RFC(7s) complex
Equation: CTF18 complex + RFC3 + RFC5 + RFC2 + RFC4 → CTF18-RFC(7s) complex
Compartment: nucleoplasm
Where:
  CTF18-RFC(7s) complex = complex of CTF18 complex, RFC3, RFC5, RFC2, RFC4
References, PMID: 12930902, 15066120, 12766176
Followed by: step 3

3. RFC binding displaces Pol Alpha on the C-strand of the telomere
Equation: RFC,(CFT18-RFC) + RNA primer:DNA primer:G-strand extended telomere:POLA:primase → RFC Heteropentamer:RNA primer-DNA primer:G-strand extended telomere end + DNA polymerase alpha:primase + CST complex
Compartment: nucleoplasm
Where:
  RFC,(CFT18-RFC) = any of RFC Heteropentamer, CTF18-RFC(7s) complex
  RFC Heteropentamer = complex of RFC3, RFC5, RFC2, RFC4, RFC1
  RNA primer:DNA primer:G-strand extended telomere:POLA:primase = complex of RNA primer:G-strand extended telomere end:POLA:primase, DNA primer
  RNA primer:G-strand extended telomere end:POLA:primase = complex of RNA primer, Shelterin complex, polynucleotide, DNA polymerase alpha:primase, CST complex
  Shelterin complex = complex of TERF1 homodimer, TERF2 homodimer, 2 Terf2ip(1-399), POT1 (Pot1a), TINF2, ACD
  TERF1 homodimer = complex of 2 TERF1
  TERF2 homodimer = complex of 2 TERF2
  DNA polymerase alpha:primase = complex of PRIM1:PRIM2, POLA2, POLA1
  PRIM1:PRIM2 = complex of PRIM2, PRIM1
  CST complex = complex of CTC1, STN1, TEN1
  RFC Heteropentamer:RNA primer-DNA primer:G-strand extended telomere end = complex of RFC,(CFT18-RFC), RNA primer, Shelterin complex, polynucleotide, DNA primer
References, PMID: 16525505, 20505337, 8954124, 10656791, 12930902, 23133398, 10656792, 24533124, 10329413, 1671046
Follows, from another pathway: The polymerase component of DNA polymerase alpha:primase synthesizes a 20-nucleotide primer on the G strand of the telomere (in Telomere C-strand synthesis initiation)
Followed by: step 4

4. Loading of PCNA - Sliding Clamp Formation on the C-strand of the telomere
Equation: ATP + RFC Heteropentamer:RNA primer-DNA primer:G-strand extended telomere end + PCNA homotrimer + H2O → ADP + RFC Heteropentamer:RNA primer-DNA primer:G-strand extended telomere end duplex:PCNA homotrimer + Pi
Compartment: nucleoplasm
Enzyme or catalyst: RFC Heteropentamer:RNA primer-DNA primer:G-strand extended telomere end, DNA clamp loader activity (active unit: RFC Heteropentamer)
Where:
  PCNA homotrimer = complex of 3 PCNA
  RFC Heteropentamer:RNA primer-DNA primer:G-strand extended telomere end duplex:PCNA homotrimer = complex of RFC Heteropentamer:RNA primer-DNA primer:G-strand extended telomere end, PCNA homotrimer
References, PMID: 24038470, 9660172, 24115439, 2165567
Followed by: step 5

5. RFC dissociates after sliding clamp formation on the C-strand of the telomere
Equation: RFC Heteropentamer:RNA primer-DNA primer:G-strand extended telomere end duplex:PCNA homotrimer → RFC,(CFT18-RFC) + RNA primer-DNA primer:G-strand extended telomere:PCNA
Compartment: nucleoplasm
Where:
  RNA primer-DNA primer:G-strand extended telomere:PCNA = complex of RNA primer, Shelterin complex, polynucleotide, PCNA homotrimer, DNA primer
References, PMID: 9822671
Followed by: step 6

6. Formation of Processive Complex on the C-strand of the telomere
Equation: DNA Polymerase delta tetramer + RNA primer-DNA primer:G-strand extended telomere:PCNA → Processive complex loaded on telomere
Compartment: nucleoplasm
Where:
  DNA Polymerase delta tetramer = complex of POLD3, POLD4, POLD1, POLD2
  Processive complex loaded on telomere = complex of DNA Polymerase delta tetramer, RNA primer-DNA primer:G-strand extended telomere:PCNA
References, PMID: 24038470, 9822671, 1974050
Leads on, in another pathway, to: Formation of C-strand Okazaki fragments (in Processive synthesis on the C-strand of the telomere)

Participating genes (26): Acd, Chtf18, Chtf8, Ctc1, Dscc1, Pcna, Pola1, Pola2, Pold1, Pold2, Pold3, Pold4, Pot1a, Prim1, Prim2, Rfc1, Rfc2, Rfc3, Rfc4, Rfc5, Stn1, Ten1, Terf1, Terf2, Terf2ip, Tinf2